Tetrahydrofolate biosynthesis in Mycetocola reblochoni REB411

Class: Cofactor biosynthesis. Proteins placed by automatic annotation (unreviewed entries).

Sub-pathway: 2-amino-4-hydroxy-6-hydroxymethyl-7,8-dihydropteridine diphosphate from 7,8-dihydroneopterin triphosphate
Step 3 of 4: dihydroneopterin aldolase (EC 4.1.2.25). Genes: FM119_00170 (A0A1R4I752)
  7,8-dihydroneopterin = 6-hydroxymethyl-7,8-dihydropterin + glycolaldehyde [RHEA:10540]
Step 4 of 4: 2-amino-4-hydroxy-6-hydroxymethyldihydropteridine diphosphokinase (EC 2.7.6.3). Genes: FM119_00165 (A0A1R4I7A2)
  6-hydroxymethyl-7,8-dihydropterin + ATP = (7,8-dihydropterin-6-yl)methyl diphosphate + AMP + H(+) [RHEA:11412]

Sub-pathway: 7,8-dihydrofolate from 2-amino-4-hydroxy-6-hydroxymethyl-7,8-dihydropteridine diphosphate and 4-aminobenzoate
Step 1 of 2: dihydropteroate synthase (EC 2.5.1.15). Genes: FM119_00175 (A0A1R4I791)
  (7,8-dihydropterin-6-yl)methyl diphosphate + 4-aminobenzoate = 7,8-dihydropteroate + diphosphate [RHEA:19949]

Sub-pathway: 5,6,7,8-tetrahydrofolate from 7,8-dihydrofolate
Step 1 of 1: dihydrofolate reductase (EC 1.5.1.3). Genes: FM119_01415 (A0A1R4IG54)
  (6S)-5,6,7,8-tetrahydrofolate + NADP(+) = 7,8-dihydrofolate + NADPH + H(+) [RHEA:15009]
